Clusters of the STRING functional association network
Organism: Aneurinibacillus aneurinilyticus ATCC 12856

Mixed, incl. Six-bladed beta-propeller, TolB-like, and OmpA family: ERI11756.1, ERI10360.1, ERI10145.1, ERI08071.1, ERI07610.1, ERI06679.1, ERI06255.1
Mixed, incl. Terpenoid cyclases/protein prenyltransferase alpha-alpha toroid, and Domain of unknown function DUF4430: ERI11651.1, ERI11652.1, ERI11653.1, ERI11621.1, ERI11622.1, ERI04318.1, ERI04319.1, ERI04320.1, ERI04322.1, ERI04323.1, ERI04325.1, ERI04261.1, ERI04159.1, ERI04160.1, ERI04161.1, ERI04162.1, ERI04163.1, ERI04164.1, ERI04165.1, ERI04166.1, ERI04167.1, ERI04168.1, ERI04169.1, ERI04170.1
Mixed, incl. Terpenoid cyclases/protein prenyltransferase alpha-alpha toroid, and Domain of unknown function DUF4430: ERI04318.1, ERI04319.1, ERI04320.1, ERI04322.1, ERI04323.1, ERI04325.1, ERI04261.1, ERI04159.1, ERI04160.1, ERI04161.1, ERI04162.1, ERI04163.1, ERI04164.1, ERI04165.1, ERI04166.1, ERI04167.1, ERI04168.1, ERI04169.1
Mixed, incl. Membrane assembly, and Domain of unknown function DUF4430: ERI04160.1, ERI04161.1, ERI04162.1, ERI04163.1, ERI04164.1, ERI04165.1, ERI04168.1
Mixed, incl. ECF-type riboflavin transporter, S component, and Quinoprotein alcohol dehydrogenase-like superfamily: ERI04318.1, ERI04319.1, ERI04320.1, ERI04322.1, ERI04323.1
Mixed, incl. Bacteriophage holin family, and Mannosyl-glycoprotein endo-beta-N-acetylglucosaminidase: ERI10837.1, ERI10838.1, ERI10839.1, ERI10840.1, ERI10841.1
Mostly uncharacterized, incl. Tail specific protease, and Helix-turn-helix domain: ERI08441.1, ERI08442.1, ERI08443.1, ERI08444.1, ERI08445.1, ERI08446.1, ERI08447.1, ERI08448.1, ERI08451.1, ERI08452.1, ERI08454.1, ERI08456.1, ERI08457.1
Mixed, incl. Helix-turn-helix domain, and Cache domain: ERI08444.1, ERI08445.1, ERI08446.1, ERI08447.1, ERI08448.1
Mixed, incl. K homology domain-like, alpha/beta, and GTPase regulator activity: ERI09178.1, ERI09181.1, ERI09182.1, rimM, trmD, ERI04870.1
Mixed, incl. Infection with Mycobacterium tuberculosis: ERI08451.1, ERI08452.1, ERI08454.1, ERI08456.1, ERI08457.1
Mixed, incl. Sigma factor activity, and Putative zinc-finger: ERI11501.1, ERI11502.1, ERI11406.1, ERI11407.1, ERI11408.1, ERI11409.1, ERI11131.1, ERI11132.1, ERI11133.1, ERI11134.1, ERI11135.1, ERI11136.1, ERI11137.1, ERI11138.1, ERI11107.1, ERI11108.1, ERI11109.1, ERI10923.1, ERI10924.1, ERI10925.1, ERI10718.1, ERI10719.1, ERI10720.1, ERI10672.1, ERI09689.1, ERI09690.1, ERI09691.1, ERI09451.1, clpP-4, ERI09453.1, ERI09454.1, ERI09457.1, ERI09458.1, ERI09459.1, ERI09460.1, ERI08572.1, ERI08495.1, ERI08343.1, ERI08344.1, ERI07889.1, ERI07890.1, ERI07789.1, ERI07790.1, ERI07791.1, ERI07471.1, ERI07472.1, ERI07473.1, ERI07430.1, ERI07431.1, ERI07432.1, ERI07433.1, ERI07434.1, ERI07412.1, ERI07413.1, ERI07123.1, ERI07124.1, ERI07012.1, ERI07014.1, ERI07015.1, ERI07016.1
Mixed, incl. Sigma factor activity, and Putative zinc-finger: ERI11501.1, ERI11502.1, ERI11406.1, ERI11407.1, ERI11408.1, ERI11409.1, ERI11131.1, ERI11132.1, ERI11133.1, ERI11134.1, ERI11135.1, ERI11136.1, ERI11137.1, ERI11138.1, ERI11107.1, ERI11108.1, ERI11109.1, ERI10923.1, ERI10924.1, ERI10925.1, ERI10718.1, ERI10719.1, ERI10720.1, ERI10672.1, ERI09689.1, ERI09690.1, ERI09691.1, ERI09451.1, clpP-4, ERI09453.1, ERI09454.1, ERI09457.1, ERI09458.1, ERI09459.1, ERI09460.1, ERI08572.1, ERI08495.1, ERI08343.1, ERI08344.1, ERI07471.1, ERI07472.1, ERI07473.1, ERI07123.1, ERI07124.1, ERI07012.1, ERI07014.1, ERI07015.1, ERI07016.1
Mixed, incl. Sigma factor activity, and Putative zinc-finger: ERI11501.1, ERI11502.1, ERI11406.1, ERI11407.1, ERI11408.1, ERI11409.1, ERI11131.1, ERI11132.1, ERI11133.1, ERI11134.1, ERI11135.1, ERI11136.1, ERI11137.1, ERI11138.1, ERI11107.1, ERI11108.1, ERI11109.1, ERI10923.1, ERI10924.1, ERI10925.1, ERI10718.1, ERI10719.1, ERI10720.1, ERI09689.1, ERI09690.1, ERI09691.1, ERI08572.1, ERI08495.1, ERI08343.1, ERI08344.1, ERI07471.1, ERI07472.1, ERI07473.1, ERI07123.1, ERI07124.1, ERI07012.1, ERI07014.1, ERI07015.1, ERI07016.1
Mixed, incl. Sigma factor activity, and Putative zinc-finger: ERI11501.1, ERI11502.1, ERI11107.1, ERI11108.1, ERI11109.1, ERI10923.1, ERI10924.1, ERI10925.1, ERI10718.1, ERI10719.1, ERI10720.1, ERI09689.1, ERI09690.1, ERI09691.1, ERI08572.1, ERI08495.1, ERI08343.1, ERI08344.1, ERI07471.1, ERI07472.1, ERI07473.1, ERI07123.1, ERI07124.1, ERI07012.1, ERI07014.1, ERI07015.1, ERI07016.1
Sigma factor activity, and Putative zinc-finger: ERI11501.1, ERI11502.1, ERI10923.1, ERI10924.1, ERI10925.1, ERI10718.1, ERI10719.1, ERI10720.1, ERI09689.1, ERI09690.1, ERI09691.1, ERI08572.1, ERI08495.1, ERI08343.1, ERI08344.1, ERI07471.1, ERI07472.1, ERI07473.1, ERI07123.1, ERI07124.1
Mixed, incl. Domain of unknown function DUF4179, and RNA polymerase sigma factor 70, region 4 type 2: ERI11501.1, ERI11502.1, ERI10923.1, ERI10924.1, ERI10925.1, ERI08572.1, ERI08495.1, ERI08343.1, ERI08344.1, ERI07471.1, ERI07472.1, ERI07473.1, ERI07123.1, ERI07124.1
Domain of unknown function DUF4179, and Sigma-70, region 4: ERI11501.1, ERI11502.1, ERI08572.1, ERI08343.1, ERI08344.1, ERI07123.1, ERI07124.1
Mixed, incl. Cation efflux family, and Bacterial ABC transporter EcsB: ERI11131.1, ERI11132.1, ERI11133.1, ERI11134.1, ERI11135.1
Mixed, incl. ClpP, Ser active site, and NAD-dependent epimerase/dehydratase: ERI10672.1, ERI09451.1, clpP-4, ERI09453.1, ERI09454.1
Mostly uncharacterized, incl. P-type ATPase, transmembrane domain superfamily, and Alpha/beta hydrolase fold: ERI07889.1, ERI07890.1, ERI07789.1, ERI07790.1, ERI07791.1, ERI07430.1, ERI07431.1, ERI07432.1, ERI07433.1, ERI07434.1, ERI07412.1, ERI07413.1
Mixed, incl. P-type ATPase, transmembrane domain superfamily, and Sigma-70, region 4: ERI07430.1, ERI07431.1, ERI07432.1, ERI07433.1, ERI07434.1
Mixed, incl. ABC transporter type 1, transmembrane domain superfamily, and Vitamin transport: ERI11804.1, ERI11748.1, ERI11749.1, ERI11628.1, ERI11052.1, ERI11053.1, ERI11054.1, ERI11055.1, ERI11056.1, ERI11057.1, ERI09729.1, ERI09519.1, ERI09520.1, ERI09521.1, ERI09522.1, ERI09445.1, ERI09446.1, ERI09396.1, ERI09336.1, ERI09033.1, ERI08289.1, ERI08171.1, ERI07622.1, ERI07457.1, ERI07380.1, ecfT, ecfA, ecfA-2, ERI06623.1, ERI05630.1, ERI05631.1, ERI05632.1, ERI05633.1, ERI05634.1, ERI05635.1, ERI04174.1, ERI03943.1, ERI03944.1, ERI03945.1, ERI03947.1, ERI03948.1, ERI03949.1, ERI03950.1, ERI03951.1, ERI03953.1
Mixed, incl. ABC transporter type 1, transmembrane domain superfamily, and Vitamin transport: ERI11804.1, ERI11748.1, ERI11749.1, ERI11628.1, ERI11052.1, ERI11053.1, ERI11054.1, ERI11055.1, ERI11056.1, ERI11057.1, ERI09729.1, ERI09519.1, ERI09520.1, ERI09521.1, ERI09522.1, ERI09445.1, ERI09446.1, ERI09396.1, ERI09336.1, ERI09033.1, ERI08289.1, ERI08171.1, ERI07622.1, ERI07457.1, ERI07380.1, ecfT, ecfA, ecfA-2, ERI06623.1, ERI05630.1, ERI05631.1, ERI05632.1, ERI05633.1, ERI05634.1, ERI05635.1, ERI04174.1
Mixed, incl. ABC transporter type 1, transmembrane domain superfamily, and Vitamin transport: ERI11804.1, ERI11748.1, ERI11749.1, ERI11628.1, ERI11052.1, ERI11053.1, ERI11054.1, ERI11055.1, ERI11056.1, ERI11057.1, ERI09729.1, ERI09519.1, ERI09520.1, ERI09521.1, ERI09522.1, ERI09445.1, ERI09446.1, ERI09396.1, ERI09336.1, ERI09033.1, ERI08289.1, ERI08171.1, ERI07622.1, ERI07457.1, ERI07380.1, ecfT, ecfA, ecfA-2, ERI06623.1, ERI04174.1
Mixed, incl. Vitamin transport, and ABC transporter, CbiO/EcfA subunit: ERI11052.1, ERI11053.1, ERI11054.1, ERI11055.1, ERI11056.1, ERI11057.1, ERI09729.1, ERI09519.1, ERI09520.1, ERI09521.1, ERI09522.1, ERI09336.1, ERI08289.1, ERI08171.1, ecfT, ecfA, ecfA-2, ERI04174.1
Mixed, incl. ABC transporter, CbiO/EcfA subunit, and BioY family: ERI09729.1, ERI09519.1, ERI09520.1, ERI09521.1, ERI09522.1, ERI08289.1, ERI08171.1, ecfT, ecfA, ecfA-2
BioY family, and ABC transporter, CbiO/EcfA subunit: ERI08289.1, ERI08171.1, ecfT, ecfA, ecfA-2
Mixed, incl. Thioredoxin-like superfamily, and Protein folding: ERI11576.1, clpP, clpX, ERI11555.1, lon, htpG, ERI11452.1, ERI11188.1, clpP-2, ERI11089.1, ERI10829.1, clpP-3, ERI10284.1, ERI10083.1, mecA, ERI10019.1, ERI09699.1, tpx, ERI09619.1, ERI09474.1, ERI09293.1, msrA, clpB, ERI08968.1, ERI08844.1, ftsH, groS, groL, ERI08619.1, ERI08532.1, ERI08533.1, ERI08255.1, ERI08175.1, ERI08078.1, hrcA, ERI07983.1, grpE, dnaK, dnaJ, ERI07797.1, ERI07801.1, ERI07761.1, ERI07762.1, bshC, ERI06259.1, ERI06260.1, ERI06261.1, ERI06264.1, ERI04064.1, ERI04085.1
Thioredoxin-like superfamily, and Response to superoxide: ERI11452.1, ERI11188.1, ERI11089.1, ERI10284.1, ERI10083.1, ERI10019.1, tpx, ERI09619.1, ERI09474.1, ERI09293.1, msrA, ERI08968.1, ERI08844.1, ERI08533.1, ERI08255.1, ERI08175.1, ERI08078.1, ERI07797.1, ERI07801.1, ERI07761.1, ERI07762.1, bshC, ERI06259.1, ERI06260.1, ERI06261.1, ERI06264.1, ERI04064.1, ERI04085.1
Mixed, incl. Tricarboxylic acid metabolic process, and Cobalt transport protein: ERI11053.1, ERI11054.1, ERI11055.1, ERI11056.1, ERI11057.1
Thioredoxin domain, and Response to superoxide: ERI11452.1, ERI11188.1, ERI11089.1, ERI10284.1, ERI10083.1, tpx, ERI09619.1, ERI09293.1, msrA, ERI08968.1, ERI08844.1, ERI08533.1, ERI08255.1, ERI08175.1, ERI08078.1, ERI07797.1, ERI07801.1, ERI07761.1, ERI07762.1, ERI06259.1, ERI06260.1, ERI06261.1, ERI04064.1
ABC transporter type 1, transmembrane domain superfamily: ERI11804.1, ERI11748.1, ERI11749.1, ERI11628.1, ERI09445.1, ERI09446.1, ERI09396.1, ERI09033.1, ERI07622.1, ERI07380.1, ERI06623.1
Mtb iron assimilation by chelation: ERI11748.1, ERI11749.1, ERI11628.1, ERI09445.1, ERI09446.1, ERI06623.1
Thioredoxin domain, and FAD/NAD(P)-binding domain: ERI11188.1, ERI11089.1, ERI10284.1, ERI10083.1, ERI09619.1, msrA, ERI08968.1, ERI08844.1, ERI08533.1, ERI08175.1, ERI08078.1, ERI07801.1, ERI07761.1, ERI07762.1, ERI06259.1, ERI06260.1, ERI06261.1, ERI04064.1
Mixed, incl. Iron dependent repressor, and Mtb iron assimilation by chelation: ERI05630.1, ERI05631.1, ERI05632.1, ERI05633.1, ERI05634.1, ERI05635.1
Selenocompound metabolism, and Thioredoxin: ERI11089.1, ERI10083.1, ERI09619.1, msrA, ERI08968.1, ERI08844.1, ERI08175.1, ERI07801.1, ERI07761.1, ERI07762.1, ERI04064.1
Mixed, incl. Peptidase C39, bacteriocin processing, and HlyD family secretion protein: ERI03947.1, ERI03948.1, ERI03949.1, ERI03950.1, ERI03951.1
Protein-disulfide reductase activity, and Thioredoxin: ERI11089.1, ERI10083.1, ERI08844.1, ERI08175.1, ERI07801.1, ERI04064.1
Nickel cation transmembrane transporter activity, and Peptide transport: ERI09925.1, ERI09926.1, ERI09927.1, ERI09928.1, ERI09929.1, ERI08565.1, ERI08566.1, ERI08567.1, ERI08568.1, ERI08569.1, ERI08570.1, ERI08571.1, ERI08520.1, ERI08521.1, ERI08522.1, ERI08523.1, ERI08524.1, ERI08525.1, ERI08526.1, ERI08527.1, ERI08528.1, ERI05937.1, ERI05938.1, ERI05939.1, ERI05940.1, ERI05941.1
Nickel cation transmembrane transporter activity, and Peptide transport: ERI09925.1, ERI09926.1, ERI09927.1, ERI09928.1, ERI09929.1, ERI08565.1, ERI08566.1, ERI08567.1, ERI08568.1, ERI08569.1, ERI08570.1, ERI08571.1, ERI08520.1, ERI08522.1, ERI08523.1, ERI08524.1, ERI05937.1, ERI05938.1, ERI05939.1, ERI05940.1, ERI05941.1
